Galactose metabolism in Caldicellulosiruptor obsidiansis (strain ATCC BAA-2073 / strain OB47)
Subsystem of Path2Models BMID000000142014, a genome-scale metabolic model of Caldicellulosiruptor obsidiansis (strain ATCC BAA-2073 / strain OB47). It holds 28 reactions and 24 genes.
The model assigns no subsystems; reactions are grouped by the KEGG pathway of their KEGG reaction, so a group may be only a fragment of its pathway. Arrows are two-way because the pipeline did not curate directions.

1. ATP:alpha-D-glucose 6-phosphotransferase (MNXR14890_i), EC 2.7.1.1, 2.7.1.2
   H(+) + alpha-D-glucose 6-phosphate(2-) + ADP <-> ATP + alpha-D-glucose  (intracellular)
   Genes: COB47_0498

2. Lactose galactohydrolase (MNXR35625_i), EC 3.2.1.108, 3.2.1.23
   H2O + lactose <-> D-galactopyranose + alpha-D-glucose  (intracellular)
   Genes: COB47_0794

3. alpha-D-Glucose 6-phosphate phosphohydrolase (MNXR14892_i), EC 3.1.3.9
   H2O + alpha-D-glucose 6-phosphate(2-) <-> phosphate + alpha-D-glucose  (intracellular)
   Genes: COB47_0498

4. R03634 (MNXR35877_i), EC 3.2.1.22
   raffinose + D-galactopyranose <-> stachyose + H2O  (intracellular)
   Genes: COB47_0428 or COB47_1421 or COB47_1797

5. R05549 (MNXR59878_i), EC 3.2.1.22
   melibiose + D-galactopyranose <-> manninotriose + H2O  (intracellular)
   Genes: COB47_0428 or COB47_1421 or COB47_1797

6. Raffinose galactohydrolase (MNXR32322_i), EC 3.2.1.22
   H2O + raffinose <-> sucrose + D-galactopyranose  (intracellular)
   Genes: COB47_0428 or COB47_1421 or COB47_1797

7. Galactosylglycerol galactohydrolase (MNXR31560_i), EC 3.2.1.22
   H2O + 3-beta-D-galactosyl-sn-glycerol <-> alditol + D-galactopyranose  (intracellular)
   Genes: COB47_0428 or COB47_1421 or COB47_1797

8. Epimelibiose galactohydrolase (MNXR31168_i), EC 3.2.1.22
   H2O + Epimelibiose <-> D-mannopyranose + D-galactopyranose  (intracellular)
   Genes: COB47_0428 or COB47_1421 or COB47_1797

9. Melibiitol galactohydrolase (MNXR55703_i), EC 3.2.1.22
   H2O + 1-O-β-D-glucopyranosyl-D-mannitol <-> D-glucitol + D-galactopyranose  (intracellular)
   Genes: COB47_0428 or COB47_1421 or COB47_1797

10. 3-O-alpha-D-Galactosyl-1D-myo-inositol galactohydrolase (MNXR31508_i), EC 3.2.1.22
   H2O + alpha-D-galactosyl-(1->3)-1D-myo-inositol <-> myo-inositol + D-galactopyranose  (intracellular)
   Genes: COB47_0428 or COB47_1421 or COB47_1797

11. ATP:D-galactose 1-phosphotransferase (MNXR32659_i), EC 2.7.1.6
   H(+) + alpha-D-galactose 1-phosphate(2-) + ADP <-> ATP + D-galactopyranose  (intracellular)
   Genes: COB47_1552

12. Galactan galactohydrolase (MNXR59222_i), EC 3.2.1.23
   H2O + galactan <-> galactan + D-galactopyranose  (intracellular)
   Genes: COB47_0794 or COB47_1735

13. melibiose galactohydrolase (MNXR31035_i), EC 3.2.1.20, 3.2.1.22
   melibiose + H2O <-> D-glucopyranose + D-galactopyranose  (intracellular)
   Genes: COB47_0428 or COB47_1421 or COB47_1797

14. sucrose glucohydrolase (MNXR55928_i), EC 3.2.1.10, 3.2.1.20, 3.2.1.26, 3.2.1.48
   sucrose + H2O <-> beta-D-fructofuranose + D-glucopyranose  (intracellular)
   Genes: COB47_0156

15. UTP:alpha-D-glucose-1-phosphate uridylyltransferase (MNXR37123_i), EC 2.7.7.9
   H(+) + diphosphate(3-) + UDP-D-glucose(2-) <-> H(+) + UTP (3-) + alpha-D-glucose 1-phosphate(2-)  (intracellular)
   Genes: COB47_1381 or MetaCyc_GH1S_1418_MONOMER

16. UDP-glucose:alpha-D-galactose-1-phosphate uridylyltransferase (MNXR56013_i), EC 2.7.7.12
   alpha-D-galactose 1-phosphate(2-) + UDP-D-glucose(2-) <-> alpha-D-glucose 1-phosphate(2-) + UDP-alpha-D-galactose  (intracellular)
   Genes: COB47_1553 or MetaCyc_GH1S_1592_MONOMER

17. alpha-D-Glucose 1-phosphate 1,6-phosphomutase (MNXR34277_i), EC 5.4.2.10, 5.4.2.2, 5.4.2.5, 5.4.2.6, 5.4.2.8
   alpha-D-glucose 6-phosphate(2-) <-> alpha-D-glucose 1-phosphate(2-)  (intracellular)
   Genes: MetaCyc_GH1S_849_MONOMER or MetaCyc_GH1S_1855_MONOMER

18. UDP-glucose 4-epimerase (MNXR55998_i), EC 5.1.3.2
   UDP-D-glucose(2-) <-> UDP-alpha-D-galactose  (intracellular)
   Genes: COB47_1384 or COB47_1551 or MetaCyc_GH1S_1590_MONOMER

19. UTP:alpha-D-galactose-1-phosphate uridylyltransferase (MNXR55540_i), EC 2.7.7.10
   H(+) + diphosphate(3-) + UDP-alpha-D-galactose <-> H(+) + UTP (3-) + alpha-D-galactose 1-phosphate(2-)  (intracellular)
   Genes: COB47_1553

20. UTP:D-Tagatose 6-phosphate 1-phosphotransferase (MNXR59464_i), EC 2.7.1.11
   2 H(+) + D-tagatose 1,6-bisphosphate + UDP <-> UTP (3-) + D-tagatofuranose 6-phosphate(2-)  (intracellular)
   Genes: COB47_1292 or COB47_1636

21. ATP:D-tagatose-6-phosphate 1-phosphotransferase (MNXR4173_i), EC 2.7.1.11, 2.7.1.144, 2.7.1.145, 2.7.1.56
   H(+) + D-tagatose 1,6-bisphosphate + ADP <-> ATP + D-tagatofuranose 6-phosphate(2-)  (intracellular)
   Genes: COB47_1292 or COB47_1636 or MetaCyc_GH1S_140_MONOMER

22. CTP:D-Tagatose 6-phosphate 1-phosphotransferase (MNXR59463_i), EC 2.7.1.11
   2 H(+) + D-tagatose 1,6-bisphosphate + CDP <-> CTP(3-) + D-tagatofuranose 6-phosphate(2-)  (intracellular)
   Genes: COB47_1292 or COB47_1636

23. ITP:D-Tagatose 6-phosphate 1-phosphotransferase (MNXR59465_i), EC 2.7.1.11
   2 H(+) + D-tagatose 1,6-bisphosphate + IDP <-> ITP(3-) + D-tagatofuranose 6-phosphate(2-)  (intracellular)
   Genes: COB47_1292 or COB47_1636

24. D-Galactose 6-phosphate ketol-isomerase (MNXR55526_i), EC 5.3.1.26
   D-tagatofuranose 6-phosphate(2-) <-> D-galactose 6-phosphate  (intracellular)
   Genes: MetaCyc_GH1S_598_MONOMER

25. Lactose 6-phosphate 6-phosphogalactohydrolase (MNXR59466_i), EC 3.2.1.85
   H2O + lactose 6-phosphate <-> beta-D-glucose + D-galactose 6-phosphate  (intracellular)
   Genes: MetaCyc_GH1S_420_MONOMER

26. UDP-D-galactopyranose furanomutase (MNXR55999_i), EC 5.4.99.9
   UDP-alpha-D-galactose <-> UDP-alpha-D-galactofuranose  (intracellular)

27. D-tagatose 1,6-bisphosphate D-glyceraldehyde-3-phosphate-lyase (glycerone-phosphate-forming) (MNXR5031_i), EC 4.1.2.40
   D-tagatose 1,6-bisphosphate <-> D-glyceraldehyde 3-phosphate + glycerone phosphate  (intracellular)
   Genes: MetaCyc_GH1S_2203_MONOMER

28. N-acetyl-D-galactosamine 6-phosphate amidohydrolase (MNXR59797_i), EC 3.5.1.25
   H2O + N-acetyl-D-galactosamine 6-phosphate <-> acetate + D-galactosamine 6-phosphate  (intracellular)
   Genes: MetaCyc_GH1S_88_MONOMER

Genes: COB47_0498, COB47_1381, MetaCyc_GH1S_1418_MONOMER, COB47_0428, COB47_1421, COB47_1797, COB47_1292, COB47_1636, MetaCyc_GH1S_140_MONOMER, COB47_0794, COB47_1384, COB47_1551, MetaCyc_GH1S_1590_MONOMER, COB47_1553, MetaCyc_GH1S_1592_MONOMER, COB47_1552, COB47_1735, COB47_0156, MetaCyc_GH1S_2203_MONOMER, MetaCyc_GH1S_598_MONOMER, MetaCyc_GH1S_420_MONOMER, MetaCyc_GH1S_88_MONOMER, MetaCyc_GH1S_849_MONOMER, MetaCyc_GH1S_1855_MONOMER